Organism: Cucumis sativus
Source: MapMan bin assignment (MapMan store resource 536)

Sensing and signalling (19):
csav3_1g041200 csav3_2g016750 csav3_2g030520 csav3_3g026890 csav3_3g030780 csav3_3g035280 csav3_4g003020 csav3_4g013520 csav3_5g025060 csav3_5g028860 csav3_5g034470 csav3_6g006840 csav3_6g008130 csav3_6g029680 csav3_6g030800 csav3_6g044080 csav3_6g044670 csav3_7g024790 csav3_7g034300

MapMan bin: External stimuli response > gravity
Identifier: 26.3
Parent bin: External stimuli response
Child terms with annotated genes: External stimuli response > gravity > sensing and signalling (19)
